Clusters of the STRING functional association network
Organism: Bos taurus
Each line gives the genes, then the name.

OXLD1, CUTC, RAI14, CUEDC1, DNAJC30, MIGA2, PIK3IP1, UBIAD1, TMEM160, DNAJC21, ACOT13, TMEM256, MIGA1, LOC618938, TMEM242, TTC23L, ANTKMT, SMIM26 -> Mostly uncharacterized, incl. Mitoguardin, and Transmembrane protein 160
OXLD1, DNAJC30, MIGA2, PIK3IP1, TMEM160, TMEM256, MIGA1, LOC618938, TMEM242, ANTKMT, SMIM26 -> Mixed, incl. Mitoguardin, and Transmembrane protein 160
OXLD1, TMEM160, TMEM256, TMEM242, ANTKMT, SMIM26 -> Mixed, incl. Transmembrane protein 160, and Oxidoreductase-like, N-terminal
CUTC, CUEDC1, UBIAD1, DNAJC21, ACOT13 -> Mixed, incl. Metabolism of vitamin K, and Domain that may be involved in binding ubiquitin-conjugating enzymes (UBCs)
NAA35, NAA20, OR2C1, E1BE23_BOVIN, NAA40, NAA25, NAA30, NAA11, NAA38, TSTD2, HYPK, NAT14, CNIH4, ZFYVE16, NAA50, ANKRD34A, NAA15, G5E666_BOVIN, NAA80, ZNF697, NAA16, ZFYVE9, SMIM13, NAA10, CNTD2, NAA60, NAT9, TMED5, LOC509184, ZNF205 -> Mixed, incl. N-terminal protein amino acid acetylation, and Transmembrane emp24 domain-containing protein
NAA35, NAA20, OR2C1, E1BE23_BOVIN, NAA40, NAA25, NAA30, NAA11, NAA38, HYPK, CNIH4, NAA50, NAA15, G5E666_BOVIN, NAA80, NAA16, SMIM13, NAA10, NAA60, TMED5, LOC509184 -> N-terminal protein amino acid acetylation, and Transmembrane emp24 domain-containing protein
NAA35, NAA20, NAA25, NAA30, NAA11, NAA38, HYPK, NAA50, NAA15, NAA16, NAA10 -> N-terminal protein acetyltransferase complex
NAA11, HYPK, NAA50, NAA15, NAA16, NAA10 -> NatA complex
E1BE23_BOVIN, CNIH4, G5E666_BOVIN, SMIM13, TMED5, LOC509184 -> Mixed, incl. emp24/gp25L/p24 family/GOLD, and CCR5 chemokine receptor binding
TSTD2, NAT14, CNTD2, NAT9, ZNF205 -> Mixed, incl. Positive regulation of hydrogen peroxide biosynthetic process, and Cyclin A2-CDK2 complex
LOC619094, LOC525863, H4-16, E1BLC2_BOVIN, H4C11, H4C13, H4C9, H4, E1BBP7_BOVIN, H4-2, H4-3, H4C14, LOC100847716, ENSBTAP00000055238, LOC526226, LOC112445649, LOC107131556, LOC112445458-2, ENSBTAP00000062128, H4-4, ENSBTAP00000065900, H4-5, LOC132344729, LOC112445732, LOC132344755, LOC112443833, H4C2, ENSBTAP00000071462, ENSBTAP00000072732, H4C8 -> Histone H4, conserved site, and DNA-templated transcription, initiation
LOC619094, H4-16, E1BLC2_BOVIN, H4C11, H4C13, H4C9, H4, E1BBP7_BOVIN, H4C14, ENSBTAP00000055238, LOC526226, LOC107131556, ENSBTAP00000062128, H4-4, ENSBTAP00000065900, LOC132344729, LOC112445732, LOC132344755, LOC112443833, H4C2, ENSBTAP00000071462, ENSBTAP00000072732, H4C8 -> Histone H4, conserved site
H4-16, E1BLC2_BOVIN, H4C11, H4C13, H4C9, H4, ENSBTAP00000055238, LOC107131556, H4-4, ENSBTAP00000065900, LOC112443833, H4C2 -> Histone H4, conserved site
E1BLC2_BOVIN, H4C9, ENSBTAP00000055238, ENSBTAP00000065900, LOC112443833 -> Histone H4
LOC619094, E1BBP7_BOVIN, H4C14, LOC526226, ENSBTAP00000062128, LOC132344729, LOC112445732, LOC132344755, ENSBTAP00000072732, H4C8 -> Histone H4
E1BBP7_BOVIN, LOC132344729, LOC112445732, ENSBTAP00000072732, H4C8 -> Histone H4
RPS3, RPS2, RPS29-2, RPS11, RPS5, RPS15, FAU, RPS16-2, RPS14, RPS18, RPSA -> Formation of the ternary complex, and subsequently, the 43S complex, and Ribosomal protein S5, C-terminal domain
RPS3, RPS11, RPS15, FAU, RPS14 -> Mixed, incl. NF-kappaB complex, and Ribosomal protein S19/S15
ASF1B, H2AFZ, CHAF1A, HAT1, CHAF1B, H3F3A, H3F3B, H2B, H3F3C-2, H2B-2, H2B-3, HIST2H3D, H3-4, HIST1H3C, RBBP7, LOC781566, H2B-4, H3C2, HIST1H3C-2, LOC788077, LOC788077-2, NASP, ENSBTAP00000063821, H2B-5, LOC788077-3, LOC788077-4, H2B-6, BRD4, HIST1H3C-3, H3C1, H3C13, LOC781224, HIST1H3C-4 -> Mixed, incl. Histone H3/CENP-A, and DNA replication-dependent chromatin assembly
H2AFZ, H3F3A, H3F3B, H2B, H3F3C-2, H2B-2, H2B-3, HIST2H3D, H3-4, HIST1H3C, LOC781566, H2B-4, H3C2, HIST1H3C-2, LOC788077, LOC788077-2, H2B-5, LOC788077-3, LOC788077-4, H2B-6, BRD4, HIST1H3C-3, H3C1, H3C13, LOC781224, HIST1H3C-4 -> Histone H3/CENP-A, and Structural constituent of chromatin
H2AFZ, H3F3A, H2B, H3F3C-2, H2B-2, H2B-3, HIST2H3D, HIST1H3C, LOC788077, H2B-5, LOC788077-3 -> Histone H3/CENP-A, and NoRC negatively regulates rRNA expression
H2AFZ, H3F3A, H2B, H3F3C-2, H2B-3, HIST2H3D -> Histone H3/CENP-A, and NoRC negatively regulates rRNA expression
H2B-2, HIST1H3C, LOC788077, H2B-5, LOC788077-3 -> Interleukin-7 signaling, and Nucleosome assembly
H3F3B, LOC781566, HIST1H3C-2, LOC788077-4, BRD4, HIST1H3C-3, H3C1, H3C13, LOC781224, HIST1H3C-4 -> Mixed, incl. Histone H3-T3 phosphorylation involved in chromosome passenger complex localization to kinetochore, and NET domain
LOC781566, LOC788077-4, BRD4, HIST1H3C-3, LOC781224 -> NET domain, and Histone H3/CENP-A
ASF1B, CHAF1A, HAT1, CHAF1B, RBBP7, NASP, ENSBTAP00000063821 -> DNA replication-dependent chromatin assembly, and Histone-binding protein RBBP4, N-terminal
TINF2, E1B7N8_BOVIN, TERF2, NSD2, LOC614881, HIST1H2AG, HDAC10, H1-2, POT1, TERF2IP, H2AFV, ACD, HIST1H2BD, LOC104975684, F1N6G1_BOVIN, H2AFJ, H2AC18, HIST1H2BB, H2AC21, TERF1, E1B896_BOVIN, E1B975_BOVIN, E1BM22_BOVIN, LOC526064, G5E613_BOVIN, E1BDE9_BOVIN, HIST3H2A, LOC525433, HIST1H2AC-2, E1BL10_BOVIN, E1BAA6_BOVIN, E1BHL3_BOVIN, HIST2H2AC, HIST1H2BN, G3MWH4_BOVIN, H1-4, G3MXG1_BOVIN, G3MXG7_BOVIN, G3MXL0_BOVIN, LOC107132069, G3MZR4_BOVIN, G3N080_BOVIN, G3N0F3_BOVIN, G3N0L9_BOVIN, H2BC18, LOC107133263, G3N1G0_BOVIN, G5E6T5_BOVIN, LOC613363, LOC528006, HDAC7, H2AC15, H2AC20, H2AC12, HDAC8, H2BC3, KDM4C -> Packaging Of Telomere Ends, and Histone H2A conserved site
TINF2, E1B7N8_BOVIN, TERF2, NSD2, LOC614881, HIST1H2AG, HDAC10, POT1, TERF2IP, H2AFV, ACD, HIST1H2BD, LOC104975684, F1N6G1_BOVIN, H2AFJ, H2AC18, HIST1H2BB, TERF1, E1B896_BOVIN, E1B975_BOVIN, E1BM22_BOVIN, G5E613_BOVIN, E1BDE9_BOVIN, HIST3H2A, LOC525433, HIST1H2AC-2, E1BL10_BOVIN, E1BAA6_BOVIN, E1BHL3_BOVIN, HIST2H2AC, HIST1H2BN, G3MWH4_BOVIN, G3MXG1_BOVIN, G3MXG7_BOVIN, G3MXL0_BOVIN, LOC107132069, G3N080_BOVIN, G3N0F3_BOVIN, G3N0L9_BOVIN, LOC107133263, G3N1G0_BOVIN, G5E6T5_BOVIN, LOC613363, LOC528006, HDAC7, H2AC15, H2AC20, H2AC12, HDAC8, H2BC3, KDM4C -> Packaging Of Telomere Ends, and Histone deacetylase domain
E1B7N8_BOVIN, NSD2, LOC614881, HIST1H2AG, HDAC10, H2AFV, HIST1H2BD, LOC104975684, H2AFJ, H2AC18, HIST1H2BB, E1B896_BOVIN, E1BM22_BOVIN, G5E613_BOVIN, E1BDE9_BOVIN, HIST3H2A, LOC525433, HIST1H2AC-2, E1BL10_BOVIN, E1BAA6_BOVIN, E1BHL3_BOVIN, HIST2H2AC, HIST1H2BN, G3MWH4_BOVIN, G3MXG1_BOVIN, G3MXG7_BOVIN, LOC107132069, G3N0F3_BOVIN, LOC107133263, G3N1G0_BOVIN, LOC613363, LOC528006, HDAC7, H2AC15, H2AC20, HDAC8, H2BC3 -> NoRC negatively regulates rRNA expression, and Histone deacetylase domain
LOC614881, HIST1H2AG, HDAC10, H2AFV, HIST1H2BD, LOC104975684, H2AFJ, H2AC18, HIST1H2BB, E1B896_BOVIN, E1BM22_BOVIN, G5E613_BOVIN, HIST3H2A, LOC525433, HIST1H2AC-2, E1BL10_BOVIN, E1BAA6_BOVIN, E1BHL3_BOVIN, HIST2H2AC, HIST1H2BN, G3MXG1_BOVIN, G3MXG7_BOVIN, LOC107132069, G3N0F3_BOVIN, G3N1G0_BOVIN, LOC613363, LOC528006, HDAC7, H2AC15, H2AC20, HDAC8, H2BC3 -> NoRC negatively regulates rRNA expression, and Histone deacetylase domain
LOC614881, HIST1H2AG, HDAC10, H2AFV, HIST1H2BD, LOC104975684, H2AFJ, H2AC18, HIST1H2BB, E1BM22_BOVIN, G5E613_BOVIN, HIST3H2A, LOC525433, HIST1H2AC-2, E1BAA6_BOVIN, E1BHL3_BOVIN, HIST2H2AC, HIST1H2BN, G3MXG1_BOVIN, G3N0F3_BOVIN, G3N1G0_BOVIN, LOC613363, LOC528006, HDAC7, H2AC20, HDAC8, H2BC3 -> NoRC negatively regulates rRNA expression, and Histone deacetylase domain
LOC614881, HIST1H2AG, HDAC10, H2AFV, HIST1H2BD, H2AFJ, H2AC18, HIST1H2BB, E1BM22_BOVIN, HIST3H2A, LOC525433, HIST1H2AC-2, E1BHL3_BOVIN, HIST2H2AC, HIST1H2BN, G3MXG1_BOVIN, G3N1G0_BOVIN, LOC613363, LOC528006, HDAC7, H2AC20, HDAC8 -> Histone H2A conserved site, and Histone H2B
HIST1H2AG, HDAC10, H2AFV, HIST1H2BD, H2AFJ, H2AC18, HIST1H2BB, E1BM22_BOVIN, LOC525433, HIST1H2AC-2, E1BHL3_BOVIN, HIST2H2AC, HIST1H2BN, LOC613363, LOC528006, HDAC7, HDAC8 -> Mixed, incl. Histone H2A conserved site, and Histone deacetylase domain
HDAC10, H2AFV, H2AFJ, H2AC18, LOC525433, E1BHL3_BOVIN, HIST2H2AC, HIST1H2BN, LOC613363, LOC528006, HDAC7, HDAC8 -> Mixed, incl. Histone deacetylase domain, and Histone H2A conserved site
HDAC10, H2AFV, H2AC18, HIST1H2BN, HDAC7, HDAC8 -> Histone deacetylase domain, and Histone H2A conserved site
LOC614881, HIST3H2A, G3MXG1_BOVIN, G3N1G0_BOVIN, H2AC20 -> Histone H2A conserved site, and Histone H2B
TINF2, TERF2, POT1, TERF2IP, ACD, TERF1, E1B975_BOVIN, G3MXL0_BOVIN, G3N080_BOVIN, H2AC12 -> Shelterin complex, and NoRC negatively regulates rRNA expression
TINF2, TERF2, POT1, TERF2IP, ACD -> Shelterin complex
HDAC9, HIST1H2AC, HDAC11, LOC404073, H2AFY, LOC101904455, LOC615183, H2BC11, G3MXW2_BOVIN, LOC617633, ENSBTAP00000067388 -> Mixed, incl. Histone deacetylase domain, and Histone 2A
HDAC9, HDAC11, LOC404073, H2AFY, LOC101904455 -> Core histone macro-H2A, and Histone deacetylase domain
